Regulon: ONIVA12G05670 targets
Species: Oryza nivara
Database: PlantRegMap
Method: promoter scan with the factor's binding motif, no further support

Genes with the motif in their promoter (622):
EPlONIG00000000091, EPlONIG00000000260, EPlONIG00000000301, EPlONIG00000000439, EPlONIG00000000450, EPlONIG00000000460, EPlONIG00000000523, EPlONIG00000000530, EPlONIG00000000565, EPlONIG00000000652, EPlONIG00000000705, EPlONIG00000000722, EPlONIG00000000729, EPlONIG00000000909, EPlONIG00000000936, EPlONIG00000000950, EPlONIG00000000951, EPlONIG00000001043, EPlONIG00000001095, EPlONIG00000001203, EPlONIG00000001267, EPlONIG00000001268, EPlONIG00000001420, EPlONIG00000001502, EPlONIG00000001511,
EPlONIG00000001554, EPlONIG00000001617, EPlONIG00000001663, EPlONIG00000001785, EPlONIG00000001808, EPlONIG00000001833, EPlONIG00000001862, EPlONIG00000001866, EPlONIG00000001870, EPlONIG00000001923, EPlONIG00000001925, EPlONIG00000001942, ONIVA01G00520, ONIVA01G01300, ONIVA01G01390, ONIVA01G01890, ONIVA01G03970, ONIVA01G04250, ONIVA01G04540, ONIVA01G04810, ONIVA01G06020, ONIVA01G06530, ONIVA01G06550, ONIVA01G07780, ONIVA01G08320,
ONIVA01G08550, ONIVA01G09850, ONIVA01G10570, ONIVA01G10920, ONIVA01G11240, ONIVA01G11550, ONIVA01G11920, ONIVA01G13270, ONIVA01G13460, ONIVA01G13960, ONIVA01G14370, ONIVA01G16130, ONIVA01G17780, ONIVA01G17870, ONIVA01G19440, ONIVA01G19920, ONIVA01G20160, ONIVA01G21550, ONIVA01G21960, ONIVA01G22240, ONIVA01G22750, ONIVA01G24160, ONIVA01G24690, ONIVA01G25110, ONIVA01G26000,
ONIVA01G26050, ONIVA01G27900, ONIVA01G29190, ONIVA01G30150, ONIVA01G30640, ONIVA01G30650, ONIVA01G32700, ONIVA01G32780, ONIVA01G32820, ONIVA01G32930, ONIVA01G33830, ONIVA01G34460, ONIVA01G35080, ONIVA01G35730, ONIVA01G36480, ONIVA01G36830, ONIVA01G37300, ONIVA01G37310, ONIVA01G37720, ONIVA01G38300, ONIVA01G38870, ONIVA01G39430, ONIVA01G40140, ONIVA01G41060, ONIVA01G41560,
ONIVA01G41660, ONIVA01G42680, ONIVA01G42690, ONIVA01G42890, ONIVA01G43490, ONIVA01G43740, ONIVA01G44420, ONIVA01G44710, ONIVA01G45870, ONIVA01G46020, ONIVA01G46030, ONIVA01G46080, ONIVA01G46590, ONIVA01G48150, ONIVA01G48540, ONIVA01G49010, ONIVA01G49030, ONIVA01G50110, ONIVA01G50820, ONIVA02G00240, ONIVA02G00470, ONIVA02G01340, ONIVA02G01380, ONIVA02G01460, ONIVA02G01540,
ONIVA02G02160, ONIVA02G02370, ONIVA02G03240, ONIVA02G04930, ONIVA02G04950, ONIVA02G05430, ONIVA02G05770, ONIVA02G08130, ONIVA02G08580, ONIVA02G08950, ONIVA02G09830, ONIVA02G10990, ONIVA02G12110, ONIVA02G12890, ONIVA02G13230, ONIVA02G13420, ONIVA02G13440, ONIVA02G15180, ONIVA02G16340, ONIVA02G16550, ONIVA02G16870, ONIVA02G17720, ONIVA02G17950, ONIVA02G18280, ONIVA02G18290,
ONIVA02G19460, ONIVA02G19600, ONIVA02G20570, ONIVA02G20840, ONIVA02G21330, ONIVA02G21800, ONIVA02G21970, ONIVA02G22140, ONIVA02G22710, ONIVA02G24170, ONIVA02G25520, ONIVA02G27170, ONIVA02G27250, ONIVA02G28620, ONIVA02G28930, ONIVA02G31240, ONIVA02G31380, ONIVA02G31600, ONIVA02G32410, ONIVA02G32770, ONIVA02G32790, ONIVA02G33180, ONIVA02G33770, ONIVA02G33920, ONIVA02G34360,
ONIVA02G35240, ONIVA02G36000, ONIVA02G38250, ONIVA02G38330, ONIVA02G39600, ONIVA02G40010, ONIVA02G40020, ONIVA03G02250, ONIVA03G03890, ONIVA03G05080, ONIVA03G05140, ONIVA03G05730, ONIVA03G06300, ONIVA03G06490, ONIVA03G06550, ONIVA03G06800, ONIVA03G07260, ONIVA03G07610, ONIVA03G08150, ONIVA03G09340, ONIVA03G09490, ONIVA03G10150, ONIVA03G11020, ONIVA03G13140, ONIVA03G13420,
ONIVA03G15490, ONIVA03G16660, ONIVA03G16790, ONIVA03G17490, ONIVA03G17500, ONIVA03G18920, ONIVA03G20250, ONIVA03G20390, ONIVA03G21180, ONIVA03G22510, ONIVA03G23530, ONIVA03G25080, ONIVA03G25840, ONIVA03G26440, ONIVA03G26510, ONIVA03G26520, ONIVA03G26950, ONIVA03G26960, ONIVA03G27000, ONIVA03G27270, ONIVA03G28170, ONIVA03G28190, ONIVA03G29570, ONIVA03G32080, ONIVA03G32140,
ONIVA03G32180, ONIVA03G32250, ONIVA03G32620, ONIVA03G33000, ONIVA03G33260, ONIVA03G33450, ONIVA03G34320, ONIVA03G34550, ONIVA03G35560, ONIVA03G35730, ONIVA03G36060, ONIVA03G36420, ONIVA03G36440, ONIVA03G36580, ONIVA03G37460, ONIVA03G37470, ONIVA03G38240, ONIVA03G39960, ONIVA03G41530, ONIVA03G41840, ONIVA03G43680, ONIVA03G44000, ONIVA03G44010, ONIVA04G00340, ONIVA04G00550,
ONIVA04G02380, ONIVA04G02400, ONIVA04G02620, ONIVA04G02920, ONIVA04G03000, ONIVA04G03670, ONIVA04G03720, ONIVA04G03850, ONIVA04G04500, ONIVA04G04830, ONIVA04G04860, ONIVA04G05030, ONIVA04G05200, ONIVA04G06130, ONIVA04G06420, ONIVA04G06600, ONIVA04G07790, ONIVA04G08410, ONIVA04G08750, ONIVA04G09020, ONIVA04G09520, ONIVA04G10020, ONIVA04G10070, ONIVA04G10710, ONIVA04G11060,
ONIVA04G11490, ONIVA04G11640, ONIVA04G11760, ONIVA04G13110, ONIVA04G14690, ONIVA04G14940, ONIVA04G14950, ONIVA04G18440, ONIVA04G18480, ONIVA04G19500, ONIVA04G20470, ONIVA04G21200, ONIVA04G21210, ONIVA04G23570, ONIVA04G24260, ONIVA04G26150, ONIVA04G29910, ONIVA04G29990, ONIVA05G01310, ONIVA05G01840, ONIVA05G02040, ONIVA05G02280, ONIVA05G02560, ONIVA05G02780, ONIVA05G03320,
ONIVA05G04390, ONIVA05G04640, ONIVA05G05610, ONIVA05G05740, ONIVA05G05910, ONIVA05G06610, ONIVA05G07000, ONIVA05G07510, ONIVA05G09570, ONIVA05G10030, ONIVA05G11250, ONIVA05G15720, ONIVA05G16670, ONIVA05G17320, ONIVA05G17540, ONIVA05G17980, ONIVA05G18370, ONIVA05G19320, ONIVA05G20440, ONIVA05G21480, ONIVA05G21710, ONIVA05G23060, ONIVA05G23460, ONIVA05G23550, ONIVA05G23960,
ONIVA05G24260, ONIVA05G25320, ONIVA05G25680, ONIVA05G26250, ONIVA05G26720, ONIVA05G27740, ONIVA05G28040, ONIVA05G28640, ONIVA05G29250, ONIVA05G29740, ONIVA06G00420, ONIVA06G00970, ONIVA06G01610, ONIVA06G01620, ONIVA06G02110, ONIVA06G02120, ONIVA06G02470, ONIVA06G02660, ONIVA06G02990, ONIVA06G03250, ONIVA06G03940, ONIVA06G04410, ONIVA06G04440, ONIVA06G04730, ONIVA06G08050,
ONIVA06G11980, ONIVA06G12800, ONIVA06G12870, ONIVA06G14090, ONIVA06G15330, ONIVA06G16760, ONIVA06G16900, ONIVA06G17340, ONIVA06G18380, ONIVA06G18750, ONIVA06G19010, ONIVA06G19670, ONIVA06G20000, ONIVA06G20360, ONIVA06G21120, ONIVA06G21840, ONIVA06G22290, ONIVA06G22300, ONIVA06G22440, ONIVA06G23480, ONIVA06G24250, ONIVA06G24970, ONIVA06G25220, ONIVA06G25350, ONIVA06G25750,
ONIVA06G25820, ONIVA06G27230, ONIVA06G27910, ONIVA06G28430, ONIVA06G28610, ONIVA06G28980, ONIVA06G29370, ONIVA06G29540, ONIVA06G29750, ONIVA06G29780, ONIVA06G30270, ONIVA06G30710, ONIVA06G30740, ONIVA07G01620, ONIVA07G03120, ONIVA07G03460, ONIVA07G05300, ONIVA07G05360, ONIVA07G05540, ONIVA07G05940, ONIVA07G05960, ONIVA07G06840, ONIVA07G08050, ONIVA07G08340, ONIVA07G08360,
ONIVA07G09000, ONIVA07G09170, ONIVA07G10200, ONIVA07G12030, ONIVA07G13690, ONIVA07G14340, ONIVA07G14350, ONIVA07G14610, ONIVA07G15080, ONIVA07G15100, ONIVA07G16740, ONIVA07G16820, ONIVA07G17570, ONIVA07G17990, ONIVA07G19390, ONIVA07G19600, ONIVA07G19710, ONIVA07G20410, ONIVA07G21410, ONIVA07G21530, ONIVA07G21700, ONIVA07G22920, ONIVA07G23140, ONIVA07G23800, ONIVA07G23880,
ONIVA07G24050, ONIVA07G24470, ONIVA07G25880, ONIVA07G26020, ONIVA07G26300, ONIVA07G26420, ONIVA08G00500, ONIVA08G00680, ONIVA08G02720, ONIVA08G02830, ONIVA08G03300, ONIVA08G03980, ONIVA08G04400, ONIVA08G05130, ONIVA08G06430, ONIVA08G07310, ONIVA08G10390, ONIVA08G12300, ONIVA08G12640, ONIVA08G13600, ONIVA08G13940, ONIVA08G14380, ONIVA08G14690, ONIVA08G15100, ONIVA08G15450,
ONIVA08G16740, ONIVA08G16870, ONIVA08G17610, ONIVA08G18250, ONIVA08G18370, ONIVA08G18630, ONIVA08G19380, ONIVA08G21100, ONIVA08G21140, ONIVA08G21350, ONIVA08G21360, ONIVA08G21810, ONIVA08G22330, ONIVA08G22890, ONIVA08G24520, ONIVA08G24710, ONIVA08G25230, ONIVA08G25810, ONIVA08G26110, ONIVA08G26460, ONIVA08G26530, ONIVA08G26620, ONIVA08G26760, ONIVA09G00120, ONIVA09G00840,
ONIVA09G01400, ONIVA09G01800, ONIVA09G02240, ONIVA09G03070, ONIVA09G03200, ONIVA09G03420, ONIVA09G03450, ONIVA09G03680, ONIVA09G04110, ONIVA09G04390, ONIVA09G04640, ONIVA09G05590, ONIVA09G05690, ONIVA09G05820, ONIVA09G05990, ONIVA09G06170, ONIVA09G06200, ONIVA09G08260, ONIVA09G08500, ONIVA09G09070, ONIVA09G09120, ONIVA09G10140, ONIVA09G11220, ONIVA09G11540, ONIVA09G11560,
ONIVA09G12410, ONIVA09G12530, ONIVA09G13250, ONIVA09G15450, ONIVA09G15910, ONIVA09G16650, ONIVA09G17030, ONIVA09G20630, ONIVA10G01000, ONIVA10G02010, ONIVA10G02040, ONIVA10G02050, ONIVA10G02300, ONIVA10G02630, ONIVA10G03110, ONIVA10G03470, ONIVA10G03580, ONIVA10G03770, ONIVA10G04690, ONIVA10G05090, ONIVA10G06010, ONIVA10G09780, ONIVA10G10020, ONIVA10G10040, ONIVA10G10470,
ONIVA10G10560, ONIVA10G13330, ONIVA10G13420, ONIVA10G13580, ONIVA10G14550, ONIVA10G14740, ONIVA10G15330, ONIVA10G16400, ONIVA10G17250, ONIVA10G17270, ONIVA10G20170, ONIVA10G21620, ONIVA11G00760, ONIVA11G01030, ONIVA11G01170, ONIVA11G01190, ONIVA11G01400, ONIVA11G01970, ONIVA11G01980, ONIVA11G02550, ONIVA11G02820, ONIVA11G03380, ONIVA11G04100, ONIVA11G04400, ONIVA11G04820,
ONIVA11G05920, ONIVA11G07710, ONIVA11G07840, ONIVA11G08250, ONIVA11G08780, ONIVA11G08790, ONIVA11G10560, ONIVA11G12020, ONIVA11G12470, ONIVA11G12590, ONIVA11G12760, ONIVA11G12960, ONIVA11G13150, ONIVA11G13310, ONIVA11G13870, ONIVA11G14620, ONIVA11G15240, ONIVA11G15500, ONIVA11G16760, ONIVA11G16900, ONIVA11G17200, ONIVA11G17490, ONIVA11G18280, ONIVA11G19230, ONIVA11G19730,
ONIVA11G19880, ONIVA11G20290, ONIVA11G21000, ONIVA11G21340, ONIVA11G21390, ONIVA11G21460, ONIVA11G21890, ONIVA11G22040, ONIVA11G22540, ONIVA11G22550, ONIVA11G22960, ONIVA12G00160, ONIVA12G00360, ONIVA12G00660, ONIVA12G01250, ONIVA12G01310, ONIVA12G02670, ONIVA12G02790, ONIVA12G02910, ONIVA12G03760, ONIVA12G04710, ONIVA12G05150, ONIVA12G05860, ONIVA12G06160, ONIVA12G06310,
ONIVA12G06850, ONIVA12G07580, ONIVA12G07700, ONIVA12G08960, ONIVA12G10560, ONIVA12G10640, ONIVA12G10820, ONIVA12G10880, ONIVA12G11390, ONIVA12G11540, ONIVA12G13750, ONIVA12G13810, ONIVA12G14140, ONIVA12G14170, ONIVA12G14570, ONIVA12G17090, ONIVA12G17100, ONIVA12G17460, ONIVA12G18110, ONIVA12G18480, ONIVA12G18570, ONIVA12G18690
